# Tyrosine metabolism - Pseudomonas avellanae
KEGG pathway pavl00350
Organism: Pseudomonas avellanae (Prokaryotes > Bacteria > other Gammaproteobacteria > Pseudomonas)
Derived from the reference map by orthology, which does not show that the pathway is active here.
Class: Metabolism > Amino acid metabolism

## Tyrosine degradation, tyrosine => homogentisate (module M00044, complete in this genome)
(1) L-Tyrosine <=> 3-(4-Hydroxyphenyl)pyruvate. L-Tyrosine + 2-Oxoglutarate <=> 3-(4-Hydroxyphenyl)pyruvate + L-Glutamate (R00734, EC 2.6.1.1, 2.6.1.57, 2.6.1.9). Catalysed by aspartate aminotransferase: BKM03_14365; histidinol-phosphate aminotransferase: BKM03_23950; aromatic-amino-acid transaminase: BKM03_18490, BKM03_28065.
(2) 3-(4-Hydroxyphenyl)pyruvate => Homogentisate. 3-(4-Hydroxyphenyl)pyruvate + Oxygen <=> Homogentisate + CO2 (R02521, EC 1.13.11.27). Catalysed by 4-hydroxyphenylpyruvate dioxygenase: hppD (BKM03_11445).
(3) Homogentisate => 4-Maleylacetoacetate. Homogentisate + Oxygen <=> 4-Maleylacetoacetate (R02519, EC 1.13.11.5). Catalysed by homogentisate 1,2-dioxygenase: BKM03_11455.
(4) 4-Maleylacetoacetate <=> 4-Fumarylacetoacetate (R03181, EC 5.2.1.2). Catalysed by maleylacetoacetate isomerase: maiA (BKM03_11440).
(5) 4-Fumarylacetoacetate => Acetoacetate + Fumarate. Acetoacetate + Fumarate <=> 4-Fumarylacetoacetate + H2O (R01364, EC 3.7.1.2). Catalysed by fumarylacetoacetase: fahA (BKM03_11460).

## Further reactions
- Tyramine => 4-Hydroxyphenylacetaldehyde. Tyramine + H2O + Oxygen <=> 4-Hydroxyphenylacetaldehyde + Ammonia + Hydrogen peroxide (R02382, EC 1.4.3.4). Catalysed by monoamine oxidase: BKM03_26705, BKM03_13890.
- Succinate semialdehyde => Succinate. Succinate semialdehyde + NAD+ + H2O <=> Succinate + NADH + H+ (R00713, EC 1.2.1.16). Catalysed by succinate-semialdehyde dehydrogenase / glutarate-semialdehyde dehydrogenase: BKM03_01395, BKM03_01740, BKM03_15915.
- Succinate semialdehyde => Succinate. Succinate semialdehyde + NADP+ + H2O <=> Succinate + NADPH + H+ (R00714, EC 1.2.1.16, 1.2.1.79). Catalysed by succinate-semialdehyde dehydrogenase / glutarate-semialdehyde dehydrogenase: BKM03_01395, BKM03_01740, BKM03_15915.
- Dopamine => 3,4-Dihydroxyphenylacetaldehyde. Dopamine + H2O + Oxygen <=> 3,4-Dihydroxyphenylacetaldehyde + Ammonia + Hydrogen peroxide (R04300, EC 1.4.3.4). Catalysed by monoamine oxidase: BKM03_26705, BKM03_13890.
- 3-Methoxytyramine => 3-Methoxy-4-hydroxyphenylacetaldehyde. 3-Methoxytyramine + H2O + Oxygen <=> 3-Methoxy-4-hydroxyphenylacetaldehyde + Hydrogen peroxide + Ammonia (R04890, EC 1.4.3.4). Catalysed by monoamine oxidase: BKM03_26705, BKM03_13890.
- L-Noradrenaline => 3,4-Dihydroxymandelaldehyde. L-Noradrenaline + H2O + Oxygen <=> 3,4-Dihydroxymandelaldehyde + Ammonia + Hydrogen peroxide (R02532, EC 1.4.3.4). Catalysed by monoamine oxidase: BKM03_26705, BKM03_13890.
- L-Normetanephrine => 3-Methoxy-4-hydroxyphenylglycolaldehyde. L-Normetanephrine + H2O + Oxygen <=> 3-Methoxy-4-hydroxyphenylglycolaldehyde + Ammonia + Hydrogen peroxide (R04893, EC 1.4.3.4). Catalysed by monoamine oxidase: BKM03_26705, BKM03_13890.
- L-Adrenaline => 3,4-Dihydroxymandelaldehyde. L-Adrenaline + H2O + Oxygen <=> 3,4-Dihydroxymandelaldehyde + Methylamine + Hydrogen peroxide (R02919, EC 1.4.3.4). Catalysed by monoamine oxidase: BKM03_26705, BKM03_13890.
- L-Metanephrine => 3-Methoxy-4-hydroxyphenylglycolaldehyde. L-Metanephrine + H2O + Oxygen <=> 3-Methoxy-4-hydroxyphenylglycolaldehyde + Hydrogen peroxide + Methylamine (R04894, EC 1.4.3.4). Catalysed by monoamine oxidase: BKM03_26705, BKM03_13890.
- 3,4-Dihydroxyphenylethyleneglycol <=> 3,4-Dihydroxymandelaldehyde. 3,4-Dihydroxyphenylethyleneglycol + NAD+ <=> 3,4-Dihydroxymandelaldehyde + NADH + H+ (R04880, EC 1.1.1.1). Catalysed by S-(hydroxymethyl)glutathione dehydrogenase / alcohol dehydrogenase: BKM03_08715; alcohol dehydrogenase, propanol-preferring: BKM03_00840; alcohol dehydrogenase: BKM03_23210.

## Modules complete in this genome
- Tyrosine degradation, tyrosine => homogentisate (M00044)
